# Folate transport and metabolism - Anthonomus grandis grandis (boll weevil)
KEGG pathway agrg04981
Organism: Anthonomus grandis grandis (boll weevil) (Eukaryotes > Animals > Insects > Coleoptera)
Genes are placed on KEGG's reference pathway by orthology. The organism may not use every step.
Only part of this genome's gene assignments is listed here.
Class: Organismal Systems > Digestive system

## Genes
126734449: dihydrofolate reductase-like [K00287; EC 1.5.1.3]
126734450: dihydrofolate reductase-like [K00287; EC 1.5.1.3]
126736378: dihydrofolate reductase-like [K00287; EC 1.5.1.3]
126736880: dihydrofolate reductase-like [K00287; EC 1.5.1.3]
pug (126735876): C-1-tetrahydrofolate synthase, cytoplasmic [K00288; EC 1.5.1.5, 3.5.4.9, 6.3.4.3]
126734806: uncharacterized protein LOC126734806 isoform X1 [K00547; EC 2.1.1.10]
126736996: thymidylate synthase [K00560; EC 2.1.1.45]
Shmt (126737019): serine hydroxymethyltransferase isoform X1 [K00600; EC 2.1.2.1]
Fpgs1 (126733726): folylpolyglutamate synthase, mitochondrial isoform X1 [K01930; EC 6.3.2.17]
126734255: 5-formyltetrahydrofolate cyclo-ligase-like [K01934; EC 6.3.3.2]
126738395: 5-formyltetrahydrofolate cyclo-ligase-like [K01934; EC 6.3.3.2]
MRP (126746629): multidrug resistance-associated protein 1 isoform X1 [K05665; EC 7.6.2.3]
126748193: multidrug resistance-associated protein 1-like [K05665; EC 7.6.2.3]
126734888: ATP-binding cassette subfamily C member 4-like [K05673]
126735052: ATP-binding cassette subfamily C member 4-like [K05673]
126743916: ATP-binding cassette sub-family C member 4-like [K05673]
126744889: ATP-binding cassette sub-family C member 4-like [K05673]
126745521: probable multidrug resistance-associated protein lethal(2)03659 [K05673]
126745715: ATP-binding cassette sub-family C member 4-like isoform X1 [K05673]
126745925: probable multidrug resistance-associated protein lethal(2)03659 isoform X1 [K05673]
126746172: probable multidrug resistance-associated protein lethal(2)03659 [K05673]
E23 (126737409): ATP-binding cassette, subfamily G (WHITE), member 2 [K05681]
126743629: proton-coupled folate transporter-like [K14613]
126743630: proton-coupled folate transporter-like [K14613]
